Polypeptide chain elongation in Comamonas suwonensis

Class: Protein biosynthesis. Proteins placed by automatic annotation (unreviewed entries).

Other members. Genes: efp (HF327_018145, A0A843BEZ1)
